jasmonoyl-amino acid conjugates biosynthesis II

Organism: Tarenaya hassleriana
Source: SpiderflowerCyc enzyme list, placed on PMN pathways by enzyme name (computationally predicted pathway/genome database)

Steps:
1. a jasmonate + L-leucine + ATP => a jasmonoyl-L-leucine + AMP + diphosphate (EC 6.3; RXN-10459)
   enzyme: jasmonoyl-leucine synthetase, encoded by LOC104815954
2. a jasmonate + L-valine + ATP => a jasmonoyl-L-valine + AMP + diphosphate (EC 6.3; RXN-10457)
   enzyme: jasmonoyl-valine synthetase, encoded by LOC104815954
3. a jasmonate + L-isoleucine + ATP => a jasmonoyl-L-isoleucine + AMP + diphosphate (EC 6.3; RXN-10455)
   enzyme: jasmonyl-isoleucine synthetase, encoded by LOC104815954
   follows step 1
4. a jasmonate + L-glutamine + ATP => a jasmonoyl-glutamine + AMP + diphosphate (EC 6.3; RXN-10449)
   no enzyme is linked to this step in the database
   follows step 1, 2

Genes (1): LOC104815954

Identifier: PWY-6233
Synonyms: jasmonate-amino acid conjugates biosynthesis; JA-amino acid conjugates biosynthesis; jasmonic acid-amino acid conjugates biosynthesis; jasmonoyl-amino acid biosynthesis; jasmonyl-amino acid conjugates biosynthesis
Pathway class: Jasmonate Biosynthesis
Linked pathways: a jasmonate -> jasmonic acid biosynthesis; (-)-jasmonate -> jasmonic acid biosynthesis
Evidence in the reference record: computational

Summary (from the reference record of this pathway):
Jasmonates an important class of compounds related to jasmonic acid, are found throughout the plant kingdom as well as in fungi [PMID 17513307]. These compounds may participate in a number of biological processes including resistance to herbivores and some pathogens, protection against ozone, senescence, and reproductive development (reviewed in [PMID 19025383, 17513307]). Many different jasmonate precursors and jasmonate derivatives have biological activity, including jasmonyl (JA)-amino acid conjugates. Different species may have a different array of JA-amino acid conjugates, and the biological activity of each compound may differ between species. For example, jasmonyl-isoleucine (JA-Ile) has been shown to have biological activity in a number of different plants, including Arabidopsis thaliana [PMID 15258265, 18247047], Nicotiana attenuata[PMID 17273867, 17085687], Achyranthes bidentata [PMID 18812165], barley [PMID 9315685], tomato [PMID 18458331], rice [PMID 9013895] and others. In Arabidopsis thaliana, JA-Ile promotes the interaction between COI1 (an F-box) protein and the JAZ1 repressor protein. In this manner, JA-Ile is believed to help destabilize the JAZ1 repressor and thereby promote JA-responsive transcription [PMID 17637677]. COI1 and JAZ homologs have been found in other plants, such as tomato, where they also bind in a JA-Ile-dependent manner, [PMID 18458331], indicating that JA-Ile might have a similar function in other plant species. Additional studies in Arabidopsis thaliana suggest that the specific isomeric forms of the same jasmonate can have very different biological effects [PMID 19349968]. Interestingly, in Polygonum longisetum, a weed commonly found in Japan, a treatment of 100 uM JA-Ile fails to stimulate the normal JA-responsive emissions of volatile sesquiterpenes indicating that even JA-Ile may not be similarly effective in all plants. Other differences in biological activity have been observed across species for many other conjugates including JA-ACC, JA-leucine, and JA-valine. In N.attenuata, jasmonate signaling is an important part of the response to herbivory [PMID 17513307]. The level of JA as well as JA-Ile, JA-Leu, JA-Val, and JA-Gln all rise in response to wounding and treatment with oral secretions from the herbivorous tobacco hornworm. On the other hand, JA-Trp, JA-Met, and JA-ACC have not been detected in this species [PMID 17513307]. JA-Ile is involved in herbivore resistance [PMID 17085687], but JA-Val and JA-Leu do not appear to stimulate herbivore defense responses [PMID 18065562]. It is unclear whether these are storage forms of JA or catabolic intermediates. Another important phytohormone, indole-3-acetic acid (IAA), can be conjugated with several amino acids, as shown in the indole-3-acetate inactivation VIII pathway for Arabidopsis thaliana. Some of these compounds, such as IAA-aspartate are targeted for further breakdown ([PMID 9733548], (see indole-3-acetate inactivation IV), while others, such as, IAA-alanine may serve as storage forms. A family of amido hydrolases can release free, active IAA from some of these "storage" IAA conjugates [PMID 7792259, 10072397]. But, to date, no JA-amido hydrolases (that can release free JA from the amino acid conjugates) have been identified in plants. However, this enzymatic activity has been detected in the fungus, Botryodiplodia theobromae [PMID 9141491]. Further work will be required to determine the metabolic and functional fate of the "inactive" JA-amino acid conjugates identified in N. attenuata. Reduced levels of JAR4 and JAR6 transcripts lead to lower levels of JA-Ile, JA-Leu, and JA-Val, suggesting that the in vivo synthesis of these compounds requires these enzymes. JA-Gln levels are not affected in these mutants, indicating that at least one other enzyme capable of generating jasmonyl-amino acid conjugates exists in this species [PMID 17273867, 17085687].
